Organism: Bifidobacterium aquikefiri. Proteins placed by automatic annotation (unreviewed entries).

Sub-pathway: XMP from IMP
Step 1 of 1: IMP dehydrogenase (EC 1.1.1.205). Genes: guaB (BAQU_1250, A0A261G6Z0)
  IMP + NAD(+) + H2O = XMP + NADH + H(+) [RHEA:11708]

Pathway: XMP biosynthesis via de novo pathway (purine metabolism) in Bifidobacterium aquikefiri.
